Pathway: Tyrosine metabolism - Propionibacterium acidifaciens
KEGG pathway pacd00350
Organism: Propionibacterium acidifaciens (Prokaryotes > Bacteria > Actinomycetota > Propionibacterium)
Derived from the reference map by orthology, which does not show that the pathway is active here.
Class: Metabolism > Amino acid metabolism

Reactions:
* L-Tyrosine <=> 3-(4-Hydroxyphenyl)pyruvate. L-Tyrosine + 2-Oxoglutarate <=> 3-(4-Hydroxyphenyl)pyruvate + L-Glutamate (R00734, EC 2.6.1.57, 2.6.1.9). Catalysed by histidinol-phosphate aminotransferase: EGX94_12605; aromatic-amino-acid transaminase: EGX94_00770.
* Tyramine => 4-Hydroxyphenylacetaldehyde. Tyramine + H2O + Oxygen <=> 4-Hydroxyphenylacetaldehyde + Ammonia + Hydrogen peroxide (R02382, EC 1.4.3.4). Catalysed by monoamine oxidase: EGX94_08330.
* Maleylpyruvate <=> 3-Fumarylpyruvate (R03868, EC 5.2.1.4). Catalysed by maleylpyruvate isomerase: EGX94_09985.
* Dopamine => 3,4-Dihydroxyphenylacetaldehyde. Dopamine + H2O + Oxygen <=> 3,4-Dihydroxyphenylacetaldehyde + Ammonia + Hydrogen peroxide (R04300, EC 1.4.3.4). Catalysed by monoamine oxidase: EGX94_08330.
* 3-Methoxytyramine => 3-Methoxy-4-hydroxyphenylacetaldehyde. 3-Methoxytyramine + H2O + Oxygen <=> 3-Methoxy-4-hydroxyphenylacetaldehyde + Hydrogen peroxide + Ammonia (R04890, EC 1.4.3.4). Catalysed by monoamine oxidase: EGX94_08330.
* L-Noradrenaline => 3,4-Dihydroxymandelaldehyde. L-Noradrenaline + H2O + Oxygen <=> 3,4-Dihydroxymandelaldehyde + Ammonia + Hydrogen peroxide (R02532, EC 1.4.3.4). Catalysed by monoamine oxidase: EGX94_08330.
* L-Normetanephrine => 3-Methoxy-4-hydroxyphenylglycolaldehyde. L-Normetanephrine + H2O + Oxygen <=> 3-Methoxy-4-hydroxyphenylglycolaldehyde + Ammonia + Hydrogen peroxide (R04893, EC 1.4.3.4). Catalysed by monoamine oxidase: EGX94_08330.
* L-Adrenaline => 3,4-Dihydroxymandelaldehyde. L-Adrenaline + H2O + Oxygen <=> 3,4-Dihydroxymandelaldehyde + Methylamine + Hydrogen peroxide (R02919, EC 1.4.3.4). Catalysed by monoamine oxidase: EGX94_08330.
* L-Metanephrine => 3-Methoxy-4-hydroxyphenylglycolaldehyde. L-Metanephrine + H2O + Oxygen <=> 3-Methoxy-4-hydroxyphenylglycolaldehyde + Hydrogen peroxide + Methylamine (R04894, EC 1.4.3.4). Catalysed by monoamine oxidase: EGX94_08330.
